Organism: Helicobacter winghamensis. Proteins placed by automatic annotation (unreviewed entries).

Sub-pathway: IMP from 5-formamido-1-(5-phospho-D-ribosyl)imidazole-4-carboxamide
Step 1 of 1: IMP cyclohydrolase (EC 3.5.4.10); phosphoribosylaminoimidazolecarboxamide formyltransferase (EC 2.1.2.3). Genes: purH (BCM31_01945, A0A2N3PKP3)
  IMP + H2O = 5-formamido-1-(5-phospho-D-ribosyl)imidazole-4-carboxamide [RHEA:18445]
  (6R)-10-formyltetrahydrofolate + 5-amino-1-(5-phospho-beta-D-ribosyl)imidazole-4-carboxamide = 5-formamido-1-(5-phospho-D-ribosyl)imidazole-4-carboxamide + (6S)-5,6,7,8-tetrahydrofolate [RHEA:22192]

Sub-pathway: N(1)-(5-phospho-D-ribosyl)glycinamide from 5-phospho-alpha-D-ribose 1-diphosphate
Step 1 of 2: amidophosphoribosyltransferase (EC 2.4.2.14). Genes: purF (BCM31_02475, A0A2N3PIY4)
  5-phospho-beta-D-ribosylamine + L-glutamate + diphosphate = 5-phospho-alpha-D-ribose 1-diphosphate + L-glutamine + H2O [RHEA:14905]
Step 2 of 2: phosphoribosylamine--glycine ligase (EC 6.3.4.13). Genes: purD (BCM31_07625, A0A2N3PLD8)
  5-phospho-beta-D-ribosylamine + glycine + ATP = N(1)-(5-phospho-beta-D-ribosyl)glycinamide + ADP + phosphate + H(+) [RHEA:17453]

Sub-pathway: N(2)-formyl-N(1)-(5-phospho-D-ribosyl)glycinamide from N(1)-(5-phospho-D-ribosyl)glycinamide (10-formyl THF route)
Step 1 of 1: phosphoribosylglycinamide formyltransferase 1 (EC 2.1.2.2). Genes: purN (BCM31_03690, A0A2N3PIF2)
  N(1)-(5-phospho-beta-D-ribosyl)glycinamide + (6R)-10-formyltetrahydrofolate = N(2)-formyl-N(1)-(5-phospho-beta-D-ribosyl)glycinamide + (6S)-5,6,7,8-tetrahydrofolate + H(+) [RHEA:15053]

Sub-pathway: 5-amino-1-(5-phospho-D-ribosyl)imidazole from N(2)-formyl-N(1)-(5-phospho-D-ribosyl)glycinamide
Step 1 of 2: phosphoribosylformylglycinamidine synthase (EC 6.3.5.3). Genes: purS (BCM31_07005, A0A2N3PJQ7), purL (BCM31_01990, A0A2N3PKQ7)
  N(2)-formyl-N(1)-(5-phospho-beta-D-ribosyl)glycinamide + L-glutamine + ATP + H2O = 2-formamido-N(1)-(5-O-phospho-beta-D-ribosyl)acetamidine + L-glutamate + ADP + phosphate + H(+) [RHEA:17129]
Step 1 of 2: phosphoribosylformylglycinamidine synthase (EC 6.3.5.3); glutaminase (EC 3.5.1.2). Genes: purQ (BCM31_07000, A0A2N3PJP0)
  N(2)-formyl-N(1)-(5-phospho-beta-D-ribosyl)glycinamide + L-glutamine + ATP + H2O = 2-formamido-N(1)-(5-O-phospho-beta-D-ribosyl)acetamidine + L-glutamate + ADP + phosphate + H(+) [RHEA:17129]
  L-glutamine + H2O = L-glutamate + NH4(+) [RHEA:15889]
Step 2 of 2: phosphoribosylformylglycinamidine cyclo-ligase (EC 6.3.3.1). Genes: purM (BCM31_06610, A0A2N3PL14)
  2-formamido-N(1)-(5-O-phospho-beta-D-ribosyl)acetamidine + ATP = 5-amino-1-(5-phospho-beta-D-ribosyl)imidazole + ADP + phosphate + H(+) [RHEA:23032]

Sub-pathway: 5-amino-1-(5-phospho-D-ribosyl)imidazole-4-carboxylate from 5-amino-1-(5-phospho-D-ribosyl)imidazole (N5-CAIR route)
Step 2 of 2: 5-(carboxyamino)imidazole ribonucleotide mutase (EC 5.4.99.18). Genes: purE (BCM31_04695, A0A2N3PJ81)
  5-carboxyamino-1-(5-phospho-D-ribosyl)imidazole + H(+) = 5-amino-1-(5-phospho-D-ribosyl)imidazole-4-carboxylate [RHEA:13193]

Sub-pathway: 5-amino-1-(5-phospho-D-ribosyl)imidazole-4-carboxamide from 5-amino-1-(5-phospho-D-ribosyl)imidazole-4-carboxylate
Step 1 of 2: phosphoribosylaminoimidazolesuccinocarboxamide synthase (EC 6.3.2.6). Genes: purC (BCM31_07010, A0A2N3PJS7)
  5-amino-1-(5-phospho-D-ribosyl)imidazole-4-carboxylate + L-aspartate + ATP = (2S)-2-[5-amino-1-(5-phospho-beta-D-ribosyl)imidazole-4-carboxamido]succinate + ADP + phosphate + 2 H(+) [RHEA:22628]
Step 2 of 2: adenylosuccinate lyase (EC 4.3.2.2). Genes: BCM31_03530 (A0A2N3PID8)
  N(6)-(1,2-dicarboxyethyl)-AMP = fumarate + AMP [RHEA:16853]
  (2S)-2-[5-amino-1-(5-phospho-beta-D-ribosyl)imidazole-4-carboxamido]succinate = 5-amino-1-(5-phospho-beta-D-ribosyl)imidazole-4-carboxamide + fumarate [RHEA:23920]

Sub-pathway: formate from 10-formyl-5,6,7,8-tetrahydrofolate
Step 1 of 1: formyltetrahydrofolate deformylase (EC 3.5.1.10). Genes: purU (BCM31_05245, A0A2N3PKP5)
  (6R)-10-formyltetrahydrofolate + H2O = (6S)-5,6,7,8-tetrahydrofolate + formate + H(+) [RHEA:19833]

Pathway: IMP biosynthesis via de novo pathway (purine metabolism) in Helicobacter winghamensis.
